L-tryptophan biosynthesis

Organism: Zea mays B97
Source: MaizeGDB_E2P2_B97 E2P2 pathway table (computationally predicted pathway/genome database)

Reaction steps:
1. chorismate + L-glutamine => H+ + anthranilate + L-glutamate + pyruvate (EC 4.1.3.27; ANTHRANSYN-RXN)
   enzyme: anthranilate synthase, encoded by Zm00018ab012150, Zm00018ab057530, Zm00018ab065400, Zm00018ab082740, Zm00018ab219610, Zm00018ab445420
2. anthranilate + 5-phospho-α-D-ribose 1-diphosphate => N-(5-phosphoribosyl)-anthranilate + diphosphate (EC 2.4.2.18; PRTRANS-RXN)
   enzyme: anthranilate phosphoribosyltransferase, encoded by Zm00018ab422370
3. N-(5-phosphoribosyl)-anthranilate => 1-(2-carboxyphenylamino)-1-deoxy-D-ribulose 5-phosphate (EC 5.3.1.24; PRAISOM-RXN)
   enzyme: phosphoribosylanthranilate isomerase, encoded by Zm00018ab211710, Zm00018ab295190
4. H+ + 1-(2-carboxyphenylamino)-1-deoxy-D-ribulose 5-phosphate => (1S,2R)-1-C-(indol-3-yl)glycerol 3-phosphate + CO2 + H2O (EC 4.1.1.48; IGPSYN-RXN)
   enzyme: indole-3-glycerol-phosphate synthase, encoded by Zm00018ab323880, Zm00018ab434480, Zm00018ab445650
5. (1S,2R)-1-C-(indol-3-yl)glycerol 3-phosphate => indole + D-glyceraldehyde 3-phosphate (EC 4.1.2.8; RXN0-2381)
   enzyme: indole-3-glycerol-phosphate lyase, encoded by Zm00018ab063170, Zm00018ab063180, Zm00018ab171090, Zm00018ab315860
6. L-serine + indole => L-tryptophan + H2O (EC 4.2.1.122; RXN0-2382)
   no enzyme is linked to this step in the database

Genes (16): Zm00018ab012150, Zm00018ab057530, Zm00018ab065400, Zm00018ab082740, Zm00018ab219610, Zm00018ab445420, Zm00018ab422370, Zm00018ab211710, Zm00018ab295190, Zm00018ab323880, Zm00018ab434480, Zm00018ab445650, Zm00018ab063170, Zm00018ab063180, Zm00018ab171090, Zm00018ab315860

Identifier: TRPSYN-PWY
Pathway class: L-tryptophan Biosynthesis
Linked pathways: L-serine -> L-serine biosynthesis I; L-glutamine -> L-glutamine biosynthesis I; 5-phospho-α-D-ribose 1-diphosphate -> PRPP biosynthesis
Evidence in the reference record: experimental

Summary (from the reference record of this pathway):
Tryptophan is an essential amino acid. It is synthesized by plants and microbes. The tryptophan biosynthesis pathway in plants is essentially the same as it occurs in microbes[PMID 7640526]. The primary role of the pathway in microbes is to supply tryptophan for protein biosynthesis. In contrast, plants also use the pathway to provide precursors for the synthesis of plant hormone auxin and plant secondary metabolites including glucosinolates and alkaloids. Like its counterpart in microbes, the plant enzyme, anthranilate synthase, catalyzing the first step of the pathway is feed-back regulated by the end product tryptophan[PMID 7972519]. Interestingly, naturally occurring feedback-insensitive anthranilate synthase has been reported in a few plants[PMID 9625706, 16989878]. Expression of the Arabidopsis anthranilate synthase genes is induced by wounding and pathogen infection[PMID 8400875]. The pathway occurs in the chloroplast[PMID 7890741].
